Phosphonate and phosphinate metabolism - Camelus ferus (Wild Bactrian camel)
KEGG pathway cfr00440
Organism: Camelus ferus (Wild Bactrian camel) (Eukaryotes > Animals > Mammals > Artiodactyla)
The steps and any description are KEGG's general ones. This genome's genes are matched to them by orthology.
Class: Metabolism > Metabolism of other amino acids

## Reactions
- 2-Aminoethylphosphonate => CMP-2-aminoethylphosphonate. CTP + 2-Aminoethylphosphonate <=> Diphosphate + CMP-2-aminoethylphosphonate (R04247, EC 2.7.7.14). Catalysed by ethanolamine-phosphate cytidylyltransferase: PCYT2 (102504785).
- CMP-2-aminoethylphosphonate => Diacylglyceryl-2-aminoethylphosphonate. CMP-2-aminoethylphosphonate + 1,2-Diacyl-sn-glycerol <=> CMP + Diacylglyceryl-2-aminoethylphosphonate (R04920, EC 2.7.8.1). Catalysed by ethanolaminephosphotransferase: SELENOI (102507903); choline/ethanolamine phosphotransferase: CEPT1 (102513980).
- N-Trimethyl-2-aminoethylphosphonate => CMP-N-trimethyl-2-aminoethylphosphonate. CTP + N-Trimethyl-2-aminoethylphosphonate <=> Diphosphate + CMP-N-trimethyl-2-aminoethylphosphonate (R02590, EC 2.7.7.15). Catalysed by choline-phosphate cytidylyltransferase: PCYT1A (102510384), PCYT1B (102521961).
- CMP-N-trimethyl-2-aminoethylphosphonate => Diacylglyceryl-N-trimethyl-2-aminoethylphosphonate. CMP-N-trimethyl-2-aminoethylphosphonate + 1,2-Diacyl-sn-glycerol <=> CMP + Diacylglyceryl-N-trimethyl-2-aminoethylphosphonate (R04922, EC 2.7.8.2). Catalysed by diacylglycerol cholinephosphotransferase: CHPT1 (102508627); choline/ethanolamine phosphotransferase: CEPT1.
